Organism: Musa acuminata
Source: MapMan bin assignment (PLAZA 5.0)

Genes assigned to this bin (5):
Ma02_g16810, Ma02_g16820, Ma03_g10000, Ma06_g04080, Ma09_g11210

MapMan bin: Redox homeostasis > thiol-based redox regulation > thioredoxin activities > nucleoredoxin
Identifier: 10.4.3.8
Parent bin: Redox homeostasis > thiol-based redox regulation > thioredoxin activities
